PpGpp biosynthesis in Solemya pervernicosa gill symbiont

Class: Purine metabolism. Proteins placed by automatic annotation (unreviewed entries).

Sub-pathway: ppGpp from GDP
Step 1 of 1: guanosine-3',5'-bis(diphosphate) 3'-diphosphatase (EC 3.1.7.2). Genes: relA (BOW53_15560, A0A1T2L030), BOW53_00245 (A0A1T2LB62)
  guanosine 3',5'-bis(diphosphate) + H2O = GDP + diphosphate + H(+) [RHEA:14253]
